CDP-diacylglycerol biosynthesis in Mesoplasma chauliocola

Class: Phospholipid metabolism. Proteins placed by automatic annotation (unreviewed entries).

Sub-pathway: CDP-diacylglycerol from sn-glycerol 3-phosphate
Step 3 of 3: phosphatidate cytidylyltransferase (EC 2.7.7.41). Genes: CK556_01560 (A0A249SN57)
  a 1,2-diacyl-sn-glycero-3-phosphate + CTP + H(+) = a CDP-1,2-diacyl-sn-glycerol + diphosphate [RHEA:16229]
